Organism: Dioscorea dumetorum
Source: MapMan bin assignment (PLAZA 5.0)

Genes assigned to this bin (2):
- DDU049G0236
- DDU709G0006

MapMan bin: Amino acid metabolism > biosynthesis > aspartate family > aspartate-derived amino acids > methionine > salvage pathway > trifunctional methylthioribulose-1-phosphate dehydratase/enolase/phosphatase (DEP)
Identifier: 4.1.2.2.6.4.4
Parent bin: Amino acid metabolism > biosynthesis > aspartate family > aspartate-derived amino acids > methionine > salvage pathway
